Chlorella Ohadii GEM (fayazsoleymani/c_ohadii_GEM): Isoquinoline alkaloid biosynthesis
Organism: Chlorella ohadii
3 reactions and 1 gene.
The model file names no subsystems; reactions are grouped by the subsystem or pathway that their identifiers have in BiGG, VMH, KEGG or MetaCyc, so a group may be only a fragment of its pathway.

- (R)-norreticuline [cytoplasm] + S-adenosyl-L-methionine [cytoplasm] + 0.000510218 prot_KAI7837626.1 [0] => S-adenosyl-L-homocysteine [cytoplasm] + (R)-reticuline [cytoplasm]. S-adenosyl-L-methionine:(R)-norreticuline N- methyltransferase, encoded by KAI7836602.1.
- deacetylipecoside => Demethylalangiside in the cytoplasm. rxn04116, no gene assigned.
- deacetylisoipecoside => Demethylisoalangiside in the cytoplasm. rxn04118, no gene assigned.